EMBL GEMs Arcobacter lekithochrous LFT 1 7: Nucleotide Salvage Pathway
Organism: Arcobacter lekithochrous LFT 1 7
71 reactions and 46 genes.
The model file names no subsystems; reactions are grouped by the subsystem or pathway that their identifiers have in BiGG, VMH, KEGG or MetaCyc, so a group may be only a fragment of its pathway.

1. Adenylate kinase, EC 2.7.4.3
   AMP + ATP ⇌ 2 ADP  (cytosol)
   Genes: WP_071625691.1 or WP_071627249.1

2. Adentylate kinase (GTP), EC 2.7.4.4
   AMP + GTP ⇌ ADP + GDP  (cytosol)
   Genes: WP_071625691.1

3. Adenylate cyclase, EC 4.6.1.1
   ATP → CAMP + Diphosphate  (cytosol)
   Genes: WP_071627277.1 or WP_071628155.1 or WP_083574711.1

4. 3',5'-cyclic-nucleotide phosphodiesterase, EC 3.1.4.53
   CAMP + H2O → AMP + H+  (cytosol)
   Genes: WP_071626083.1 or WP_071626853.1

5. ADPribose diphosphatase, EC 3.6.1.13
   ADPribose + H2O → AMP + 2 H+ + Alpha-D-Ribose 5-phosphate  (cytosol)
   Genes: WP_071628251.1

6. Adenine phosphoribosyltransferase, EC 2.4.2.8
   Adenine + 5-Phospho-alpha-D-ribose 1-diphosphate → AMP + Diphosphate  (cytosol)
   Genes: WP_071627164.1

7. Ap4A synthetase, EC 2.7.7
   2 ATP + H+ → P1,P4-Bis(5'-adenosyl) tetraphosphate + Diphosphate  (cytosol)
   Genes: WP_071627117.1

8. Ap4A hydrolase, EC 3.6.1.41
   P1,P4-Bis(5'-adenosyl) tetraphosphate + H2O → 2 ADP + 2 H+  (cytosol)
   Genes: WP_071625948.1 or WP_071627275.1

9. ATP amine hydrolysis (spontaneous), EC 3.5.4.18
   ATP + H+ + H2O → ITP + Ammonium  (cytosol)
   Genes: none (spontaneous)

10. Adentylate kinase (ITP)
   AMP + ITP ⇌ ADP + IDP  (cytosol)
   Genes: WP_071625691.1

11. Nucleoside triphosphate pyrophosphorylase (itp), EC 3.6.1.8
   H2O + ITP → H+ + IMP + Diphosphate  (cytosol)
   Genes: WP_071627434.1

12. 5'-nucleotidase (IMP), EC 3.1.3.5
   H2O + IMP → Inosine + Phosphate  (cytosol)
   Genes: WP_071626883.1

13. Inosine hydrolase, EC 3.2.2.8
   H2O + Inosine → Hypoxanthine + D-Ribose  (cytosol)

14. Hypoxanthine phosphoribosyltransferase (Hypoxanthine), EC 2.4.2.8
   Hypoxanthine + 5-Phospho-alpha-D-ribose 1-diphosphate → IMP + Diphosphate  (cytosol)
   Genes: WP_071627811.1

15. Purine-nucleoside phosphorylase (Deoxyinosine), EC 2.4.2.4
   Deoxyinosine + Phosphate ⇌ 2-Deoxy-D-ribose 1-phosphate + Hypoxanthine  (cytosol)

16. Thymidine phosphorylase, EC 2.4.2.4
   Phosphate + Thymidine ⇌ 2-Deoxy-D-ribose 1-phosphate + Thymine  (cytosol)

17. Deoxyadenylate kinase, EC 2.7.4.3
   ATP + DAMP ⇌ ADP + DADP  (cytosol)
   Genes: WP_071625691.1 or WP_071627249.1 or WP_083574610.1

18. Nucleoside-diphosphate kinase (ATP:dADP), EC 2.7.4.6
   ATP + DADP ⇌ ADP + DATP  (cytosol)
   Genes: WP_071625691.1 or WP_071627572.1

19. Deoxyguanylate kinase (dGMP:ATP), EC 2.7.4.8
   ATP + DGMP ⇌ ADP + DGDP  (cytosol)
   Genes: WP_071627480.1

20. Nucleoside-diphosphate kinase (ATP:dGDP), EC 2.7.4.6
   ATP + DGDP ⇌ ADP + DGTP  (cytosol)
   Genes: WP_071625691.1 or WP_071627572.1

21. Nucleoside triphosphate tripolyhydrolase, EC 3.1.5.1
   DGTP + H2O → Deoxyguanosine + Inorganic triphosphate  (cytosol)
   Genes: WP_071625289.1

22. Diguanylate cyclase
   2 GTP → 2 Diphosphate + Cyclic diguanosine monophosphate  (cytosol)
   Genes: WP_071625078.1 or WP_071625112.1 or WP_071625407.1 or WP_071625497.1 or WP_071625762.1 or WP_071625855.1 or WP_071625920.1 or WP_071625983.1 or WP_071626083.1 or WP_071626271.1 or WP_071626577.1 or WP_071626662.1 or WP_071627358.1 or WP_071627997.1 or WP_083574567.1 or WP_083574618.1 or WP_083574723.1

23. GTP amine hydrolysis (spontaneous)
   GTP + H+ + H2O → Ammonium + XTP  (cytosol)
   Genes: none (spontaneous)

24. Nucleoside triphosphate pyrophosphorylase (xtp), EC 3.6.1.66
   H2O + XTP → H+ + Diphosphate + Xanthosine 5'-phosphate  (cytosol)
   Genes: WP_071627434.1

25. 5'-nucleotidase (XMP), EC 3.1.3.5
   H2O + Xanthosine 5'-phosphate → Phosphate + Xanthosine  (cytosol)
   Genes: WP_071626883.1

26. Xanthosine hydrolase, EC 3.2.2.1
   H2O + Xanthosine → D-Ribose + Xanthine  (cytosol)

27. Xanthine phosphoribosyltransferase, EC 2.4.2.8
   5-Phospho-alpha-D-ribose 1-diphosphate + Xanthine → Diphosphate + Xanthosine 5'-phosphate  (cytosol)
   Genes: WP_071627811.1

28. Guanylate cyclase, EC 4.6.1.2
   GTP → 3',5'-Cyclic GMP + Diphosphate  (cytosol)
   Genes: WP_083574711.1

29. 3',5'-cyclic-nucleotide phosphodiesterase, EC 3.1.4.35
   3',5'-Cyclic GMP + H2O → GMP + H+  (cytosol)
   Genes: WP_071626853.1

30. Guanylate kinase (GMP:ATP), EC 2.7.4.8
   ATP + GMP ⇌ ADP + GDP  (cytosol)
   Genes: WP_071627480.1

31. 5'-nucleotidase (GMP), EC 3.1.3.5
   GMP + H2O → Guanosine + Phosphate  (cytosol)
   Genes: WP_071626883.1

32. Guanine phosphoribosyltransferase, EC 2.4.2.8
   Guanine + 5-Phospho-alpha-D-ribose 1-diphosphate → GMP + Diphosphate  (cytosol)
   Genes: WP_071627811.1

33. Linear diguanylate phosphodiesterase
   H2O + 5-Phosphoguanylyl(3->5)guanosine → 2 GMP + H+  (cytosol)

34. Nucleoside-diphosphate kinase (ATP:GDP), EC 2.7.4.6
   ATP + GDP ⇌ ADP + GTP  (cytosol)
   Genes: WP_071625691.1 or WP_071627572.1

35. Nucleoside-diphosphate kinase (ATP:UDP), EC 2.7.4.6
   ATP + UDP ⇌ ADP + UTP  (cytosol)
   Genes: WP_071625691.1 or WP_071627572.1

36. Ribonucleoside triphosphate reductase  UTP, EC 1.17.4.2
   Reduced thioredoxin + UTP → DUTP + H2O + Oxidized thioredoxin  (cytosol)
   Genes: WP_071625487.1

37. Nucleoside-diphosphate kinase (ATP:dUDP), EC 2.7.4.6
   ATP + DUDP ⇌ ADP + DUTP  (cytosol)
   Genes: WP_071625691.1 or WP_071627572.1

38. Nucleoside-diphosphate kinase (ATP:CDP), EC 2.7.4.6
   ATP + CDP ⇌ ADP + CTP  (cytosol)
   Genes: WP_071625691.1 or WP_071627572.1

39. Ribonucleoside triphosphate reductase  CTP, EC 1.17.4.2
   CTP + Reduced thioredoxin → DCTP + H2O + Oxidized thioredoxin  (cytosol)
   Genes: WP_071625487.1

40. Nucleoside-diphosphate kinase (ATP:dCDP), EC 2.7.4.6
   ATP + DCDP ⇌ ADP + DCTP  (cytosol)
   Genes: WP_071625691.1 or WP_071627572.1

41. Nicotinate-nucleotide adenylyltransferase, EC 2.7.7.18
   ATP + H+ + Nicotinate D-ribonucleotide ⇌ Deamino-NAD+ + Diphosphate  (cytosol)
   Genes: WP_071627916.1

42. 5'-nucleotidase (dCMP), EC 3.1.3.89
   DCMP + H2O → Deoxycytidine + Phosphate  (cytosol)
   Genes: WP_071626883.1

43. 5'-nucleotidase (CMP), EC 3.1.3.91
   CMP + H2O → Cytidine + Phosphate  (cytosol)
   Genes: WP_071626883.1

44. Cytidine kinase (GTP), EC 2.7.1.48
   Cytidine + GTP → CMP + GDP + H+  (cytosol)

45. 5'-nucleotidase (dAMP), EC 3.1.3.89
   DAMP + H2O → Deoxyadenosine + Phosphate  (cytosol)
   Genes: WP_071626883.1

46. Deoxyadenosine deaminase, EC 3.5.4.4
   Deoxyadenosine + H+ + H2O → Deoxyinosine + Ammonium  (cytosol)
   Genes: WP_071625671.1

47. 5'-nucleotidase (AMP), EC 3.1.3.5
   AMP + H2O → Adenosine + Phosphate  (cytosol)
   Genes: WP_071626883.1

48. Adenosine deaminase, EC 3.5.4.4
   Adenosine + H+ + H2O → Inosine + Ammonium  (cytosol)
   Genes: WP_071625671.1

49. Adenosine kinase, EC 2.7.1.74
   Adenosine + ATP → ADP + AMP + H+  (cytosol)
   Genes: WP_071625691.1

50. 5'-nucleotidase (dGMP), EC 3.1.3.89
   DGMP + H2O → Deoxyguanosine + Phosphate  (cytosol)
   Genes: WP_071626883.1

51. Nucleoside triphosphate tripolyhydrolase
   GTP + H2O → Guanosine + Inorganic triphosphate  (cytosol)
   Genes: WP_071625289.1

52. Pyruvate kinase(2), EC 2.7.1.40
   H+ + Phosphoenolpyruvate + UDP → Pyruvate + UTP  (cytosol)
   Genes: WP_071627550.1

53. Pyruvate kinase(3), EC 2.7.1.40
   GDP + H+ + Phosphoenolpyruvate → GTP + Pyruvate  (cytosol)
   Genes: WP_071627550.1

54. Pyruvate kinase(4), EC 2.7.1.40
   CDP + H+ + Phosphoenolpyruvate → CTP + Pyruvate  (cytosol)
   Genes: WP_071627550.1

55. Ribonucleoside-diphosphate reductase (ADP), EC 1.17.4.1
   ADP + Reduced thioredoxin → DADP + H2O + Oxidized thioredoxin  (cytosol)
   Genes: WP_071625417.1 or (WP_071626553.1 and WP_071626554.1)

56. Ribonucleoside-diphosphate reductase (GDP), EC 1.17.4.1
   GDP + Reduced thioredoxin → DGDP + H2O + Oxidized thioredoxin  (cytosol)
   Genes: WP_071625417.1 or (WP_071626553.1 and WP_071626554.1)

57. Ribonucleoside-diphosphate reductase (CDP), EC 1.17.4.1
   CDP + Reduced thioredoxin → DCDP + H2O + Oxidized thioredoxin  (cytosol)
   Genes: WP_071625417.1 or (WP_071626553.1 and WP_071626554.1)

58. Ribonucleoside-diphosphate reductase (UDP), EC 1.17.4.1
   Reduced thioredoxin + UDP → DUDP + H2O + Oxidized thioredoxin  (cytosol)
   Genes: WP_071625417.1 or (WP_071626553.1 and WP_071626554.1)

59. Uridylate kinase (dUMP), EC 2.7.4.9
   ATP + DUMP ⇌ ADP + DUDP  (cytosol)
   Genes: WP_071625134.1

60. Ribonucleoside triphosphate reductase  ATP, EC 1.17.4.2
   ATP + Reduced thioredoxin → DATP + H2O + Oxidized thioredoxin  (cytosol)
   Genes: WP_071625487.1

61. Ribonucleoside triphosphate reductase  GTP, EC 1.17.4.2
   GTP + Reduced thioredoxin → DGTP + H2O + Oxidized thioredoxin  (cytosol)
   Genes: WP_071625487.1

62. Uracil phosphoribosyltransferase, EC 2.4.2.9
   5-Phospho-alpha-D-ribose 1-diphosphate + Uracil → Diphosphate + UMP  (cytosol)
   Genes: WP_071627806.1

63. 5'-nucleotidase (UMP), EC 3.1.3.5
   H2O + UMP → Phosphate + Uridine  (cytosol)
   Genes: WP_071626883.1

64. UMP kinase, EC 2.7.4.4
   ATP + UMP ⇌ ADP + UDP  (cytosol)
   Genes: WP_071627317.1

65. DTMP kinase, EC 2.7.4.9
   ATP + DTMP ⇌ ADP + DTDP  (cytosol)
   Genes: WP_071625134.1

66. Nucleoside-diphosphate kinase (ATP:dTDP), EC 2.7.4.6
   ATP + DTDP ⇌ ADP + DTTP  (cytosol)
   Genes: WP_071625691.1 or WP_071627572.1

67. Deoxyuridine kinase (ATP:Deoxyuridine), EC 2.7.1.21
   ATP + Deoxyuridine → ADP + DUMP + H+  (cytosol)

68. 5'-nucleotidase (dUMP), EC 3.1.3.89
   DUMP + H2O → Deoxyuridine + Phosphate  (cytosol)
   Genes: WP_071626883.1

69. Thymidylate synthase, EC 2.1.1.45
   DUMP + 5,10-Methylenetetrahydrofolate → 7,8-Dihydrofolate + DTMP  (cytosol)
   Genes: WP_071627603.1

70. 5'-nucleotidase (dTMP), EC 3.1.3.89
   DTMP + H2O → Phosphate + Thymidine  (cytosol)
   Genes: WP_071626883.1

71. Thymidine kinase (ATP:thymidine), EC 2.7.1.21
   ATP + Thymidine → ADP + DTMP + H+  (cytosol)
   Genes: WP_071625134.1